Organism: Eragrostis curvula
Source: MapMan bin assignment (PLAZA 5.0)

Genes assigned to this bin (3):
- EJB05_16283
- EJB05_52580
- EJB05_57578

MapMan bin: Protein modification > phosphorylation > TKL protein kinase superfamily > protein kinase (PERK-related)
Identifier: 18.4.1.32
Parent bin: Protein modification > phosphorylation > TKL protein kinase superfamily
